A KEGG organism pathway
Organism: Pseudomonas imrae (Prokaryotes > Bacteria > other Gammaproteobacteria > Pseudomonas)
Genes are placed on KEGG's reference pathway by orthology. The organism may not use every step.
Only part of this genome's gene assignments is listed here.

[Reactions]
* GTP => 2,5-Diamino-6-(5-phospho-D-ribosylamino)pyrimidin-4(3H)-one. GTP + 4 H2O <=> Formate + 2,5-Diamino-6-(5-phospho-D-ribosylamino)pyrimidin-4(3H)-one + 2 Orthophosphate (R00425, EC 3.5.4.25). Catalysed by GTP cyclohydrolase II: ribA (OQ460_22410); 3,4-dihydroxy 2-butanone 4-phosphate synthase / GTP cyclohydrolase II: ribBA (OQ460_22435).
* 2,5-Diamino-6-(5-phospho-D-ribosylamino)pyrimidin-4(3H)-one => 5-Amino-6-(5'-phosphoribosylamino)uracil. 2,5-Diamino-6-(5-phospho-D-ribosylamino)pyrimidin-4(3H)-one + H2O <=> 5-Amino-6-(5'-phosphoribosylamino)uracil + Ammonia (R03459, EC 3.5.4.26). Catalysed by diaminohydroxyphosphoribosylaminopyrimidine deaminase / 5-amino-6-(5-phosphoribosylamino)uracil reductase: ribD (OQ460_22445).
* 5-Amino-6-(5'-phosphoribosylamino)uracil => 5-Amino-6-(5'-phospho-D-ribitylamino)uracil. 5-Amino-6-(5'-phospho-D-ribitylamino)uracil + NADP+ <=> 5-Amino-6-(5'-phosphoribosylamino)uracil + NADPH + H+ (R03458, EC 1.1.1.193). Catalysed by diaminohydroxyphosphoribosylaminopyrimidine deaminase / 5-amino-6-(5-phosphoribosylamino)uracil reductase: ribD.
* D-Ribulose 5-phosphate => L-3,4-Dihydroxybutan-2-one 4-phosphate. D-Ribulose 5-phosphate <=> L-3,4-Dihydroxybutan-2-one 4-phosphate + Formate (R07281, EC 4.1.99.12). Catalysed by 3,4-dihydroxy 2-butanone 4-phosphate synthase / GTP cyclohydrolase II: ribBA.
* Reduced FMN => Dimethylbenzimidazole. Reduced FMN + Oxygen <=> Dimethylbenzimidazole + D-Erythrose 4-phosphate + H2O (R09083, EC 1.13.11.79). Catalysed by 5,6-dimethylbenzimidazole synthase: bluB (OQ460_18115).
* Dimethylallyl phosphate + Reduced FMN => Prenylated FMNH2. Dimethylallyl phosphate + Reduced FMN <=> Prenylated FMNH2 + Orthophosphate (R11225, EC 2.5.1.129). Catalysed by flavin prenyltransferase: ubiX (OQ460_22260).

The pathway described above: Riboflavin metabolism - Pseudomonas imrae
KEGG pathway pim00740
Class: Metabolism > Metabolism of cofactors and vitamins
